Cellular respiration > glycolysis > cytosolic glycolysis > glyceraldehyde 3-phosphate dehydrogenase activities
Brachypodium distachyon, MapMan bin assignment (PLAZA 5.0)

Identifier: 2.1.1.4
Parent bin: Cellular respiration > glycolysis > cytosolic glycolysis
Child terms with annotated genes: Cellular respiration > glycolysis > cytosolic glycolysis > glyceraldehyde 3-phosphate dehydrogenase activities > NAD-dependent glyceraldehyde 3-phosphate dehydrogenase (3); Cellular respiration > glycolysis > cytosolic glycolysis > glyceraldehyde 3-phosphate dehydrogenase activities > NADP-dependent glyceraldehyde 3-phosphate dehydrogenase (1)

Cellular respiration > glycolysis > cytosolic glycolysis > glyceraldehyde 3-phosphate dehydrogenase activities > NAD-dependent glyceraldehyde 3-phosphate dehydrogenase (3):
LOC100843479, LOC100843785, LOC100845915

Cellular respiration > glycolysis > cytosolic glycolysis > glyceraldehyde 3-phosphate dehydrogenase activities > NADP-dependent glyceraldehyde 3-phosphate dehydrogenase (1):
LOC100834031
